Phosphate and sulfur in Salinicoccus luteus DSM 17002
Subsystem of EMBL GEMs Salinicoccus luteus DSM 17002, a genome-scale metabolic model of Salinicoccus luteus DSM 17002. It holds 8 reactions and 3 genes.
The model file names no subsystems; reactions are grouped by the subsystem or pathway that their identifiers have in BiGG, VMH, KEGG or MetaCyc, so a group may be only a fragment of its pathway.

reaction | equation | compartment | EC | gene rule | PMID
FMN dependent monooxygenase  ethanesulfonate | O2 + Ethanesulfonate + Flavin mononucleotide reduced -> Acetaldehyde + FMN + H+ + H2O + Sulfite | cytosol | - | WP_031548665.1 | -
Sulfite reductase  NADPH2 | 4 H+ + 3 Nicotinamide adenine dinucleotide phosphate - reduced + Sulfite -> 3 H2O + Hydrogen sulfide + 3 Nicotinamide adenine dinucleotide phosphate | cytosol | 1.8.1.2 | WP_031546811.1 or WP_031546813.1 | -
FmnRD dependent monooxygenase  methanesulfonate | Methanesulfonate + O2 + Flavin mononucleotide reduced -> Formaldehyde + FMN + H+ + H2O + Sulfite | cytosol | - | WP_031548665.1 | -
FMN dependent monooxygenase  butanesulfonate | O2 + Butanesulfonate + Flavin mononucleotide reduced -> Butanal + FMN + H+ + H2O + Sulfite | cytosol | - | WP_031548665.1 | -
FMN dependent monooxygenase  hexanesulfonate | O2 + Flavin mononucleotide reduced + Hexanesulfonate -> FMN + H+ + H2O + Sulfite + Hexanal | cytosol | - | WP_031548665.1 | -
FMN dependent monooxygenase  taurine | O2 + Taurine + Flavin mononucleotide reduced -> FMN + H+ + H2O + Sulfite + Aminoacetaldehyde | cytosol | - | WP_031548665.1 | -
FMN dependent monooxygenase  sulfoacetate | O2 + Flavin mononucleotide reduced + Sulfoacetate -> FMN + Glyoxylate + H+ + H2O + Sulfite | cytosol | - | WP_031548665.1 | -
FMN dependent monooxygenase  isethionate | O2 + Flavin mononucleotide reduced + Isethionate -> FMN + Glycolaldehyde + H+ + H2O + Sulfite | cytosol | - | WP_031548665.1 | -